Organism: Mesorhizobium prunaredense. Proteins placed by automatic annotation (unreviewed entries).

Sub-pathway: L-serine from 3-phospho-D-glycerate
Step 1 of 3: phosphoglycerate dehydrogenase (EC 1.1.1.95). Genes: serA (BQ8794_150042, A0A1R3V3A9)
  (2R)-3-phosphoglycerate + NAD(+) = 3-phosphooxypyruvate + NADH + H(+) [RHEA:12641]
Step 2 of 3: phosphoserine transaminase (EC 2.6.1.52). Genes: serC (BQ8794_150041, A0A1R3V3F0)
  O-phospho-L-serine + 2-oxoglutarate = 3-phosphooxypyruvate + L-glutamate [RHEA:14329]
Step 3 of 3: phosphoserine phosphatase (EC 3.1.3.3). Genes: BQ8794_70483 (A0A1R3VI99)
  O-phospho-D-serine + H2O = D-serine + phosphate [RHEA:24873]
  O-phospho-L-serine + H2O = L-serine + phosphate [RHEA:21208]

Pathway: L-serine biosynthesis (amino-acid biosynthesis) in Mesorhizobium prunaredense.
